Pathway: Valine, leucine and isoleucine degradation - Streptomyces tsukubensis
KEGG pathway stsu00280
Organism: Streptomyces tsukubensis (Prokaryotes > Bacteria > Actinomycetota > Streptomyces)
Derived from the reference map by orthology, which does not show that the pathway is active here.
Only part of this genome's gene assignments is listed here.
Class: Metabolism > Amino acid metabolism

[Reactions]
* L-Leucine <=> 4-Methyl-2-oxopentanoate. L-Leucine + 2-Oxoglutarate <=> 4-Methyl-2-oxopentanoate + L-Glutamate (R01090, EC 2.6.1.42). Catalysed by branched-chain amino acid aminotransferase: B7R87_04460, B7R87_24675.
* 4-Methyl-2-oxopentanoate + Thiamin diphosphate => 3-Methyl-1-hydroxybutyl-ThPP. 4-Methyl-2-oxopentanoate + Thiamin diphosphate <=> 3-Methyl-1-hydroxybutyl-ThPP + CO2 (R07601, EC 1.2.4.4). Catalysed by 2-oxoisovalerate dehydrogenase E1 component subunit alpha: B7R87_16485.
* 3-Methyl-1-hydroxybutyl-ThPP + Enzyme N6-(lipoyl)lysine <=> [Dihydrolipoyllysine-residue (2-methylpropanoyl)transferase] S-(3-methylbutanoyl)dihydrolipoyllysine + Thiamin diphosphate (R07602, EC 1.2.4.4). Catalysed by 2-oxoisovalerate dehydrogenase E1 component subunit alpha: B7R87_16485.
* [Dihydrolipoyllysine-residue (2-methylpropanoyl)transferase] S-(3-methylbutanoyl)dihydrolipoyllysine => 3-Methylbutanoyl-CoA + Enzyme N6-(dihydrolipoyl)lysine. 3-Methylbutanoyl-CoA + Enzyme N6-(dihydrolipoyl)lysine <=> CoA + [Dihydrolipoyllysine-residue (2-methylpropanoyl)transferase] S-(3-methylbutanoyl)dihydrolipoyllysine (R04097, EC 2.3.1.168). Catalysed by 2-oxoisovalerate dehydrogenase E2 component (dihydrolipoyl transacylase): B7R87_16370, B7R87_16495.
* Enzyme N6-(dihydrolipoyl)lysine => Enzyme N6-(lipoyl)lysine. Enzyme N6-(dihydrolipoyl)lysine + NAD+ <=> Enzyme N6-(lipoyl)lysine + NADH + H+ (R07618, EC 1.8.1.4). Catalysed by dihydrolipoyl dehydrogenase: B7R87_07505.
* 3-Methylcrotonyl-CoA => 3-Methylglutaconyl-CoA. ATP + 3-Methylcrotonyl-CoA + HCO3- <=> ADP + Orthophosphate + 3-Methylglutaconyl-CoA (R04138, EC 6.4.1.4). Catalysed by 3-methylcrotonyl-CoA carboxylase beta subunit: B7R87_10010.
* (S)-Methylmalonyl-CoA <=> (R)-Methylmalonyl-CoA. (R)-Methylmalonyl-CoA <=> (S)-Methylmalonyl-CoA (R02765, EC 5.1.99.1). Catalysed by methylmalonyl-CoA/ethylmalonyl-CoA epimerase: B7R87_23695.
* 3-Methyl-2-oxobutanoic acid + Thiamin diphosphate => 2-Methyl-1-hydroxypropyl-ThPP. 3-Methyl-2-oxobutanoic acid + Thiamin diphosphate <=> 2-Methyl-1-hydroxypropyl-ThPP + CO2 (R07599, EC 1.2.4.4). Catalysed by 2-oxoisovalerate dehydrogenase E1 component subunit alpha: B7R87_16485.
* 2-Methyl-1-hydroxypropyl-ThPP + Enzyme N6-(lipoyl)lysine <=> [Dihydrolipoyllysine-residue (2-methylpropanoyl)transferase] S-(2-methylpropanoyl)dihydrolipoyllysine + Thiamin diphosphate (R07600, EC 1.2.4.4). Catalysed by 2-oxoisovalerate dehydrogenase E1 component subunit alpha: B7R87_16485.
* (S)-3-Methyl-2-oxopentanoic acid + Thiamin diphosphate => 2-Methyl-1-hydroxybutyl-ThPP. (S)-3-Methyl-2-oxopentanoic acid + Thiamin diphosphate <=> 2-Methyl-1-hydroxybutyl-ThPP + CO2 (R07603, EC 1.2.4.4). Catalysed by 2-oxoisovalerate dehydrogenase E1 component subunit alpha: B7R87_16485.
* Enzyme N6-(lipoyl)lysine + 2-Methyl-1-hydroxybutyl-ThPP => [Dihydrolipoyllysine-residue (2-methylpropanoyl)transferase] S-(2-methylbutanoyl)dihydrolipoyllysine + Thiamin diphosphate. 2-Methyl-1-hydroxybutyl-ThPP + Enzyme N6-(lipoyl)lysine <=> [Dihydrolipoyllysine-residue (2-methylpropanoyl)transferase] S-(2-methylbutanoyl)dihydrolipoyllysine + Thiamin diphosphate (R07604, EC 1.2.4.4). Catalysed by 2-oxoisovalerate dehydrogenase E1 component subunit alpha: B7R87_16485.
* [Dihydrolipoyllysine-residue (2-methylpropanoyl)transferase] S-(2-methylbutanoyl)dihydrolipoyllysine => (S)-2-Methylbutanoyl-CoA + Enzyme N6-(dihydrolipoyl)lysine. (S)-2-Methylbutanoyl-CoA + Enzyme N6-(dihydrolipoyl)lysine <=> CoA + [Dihydrolipoyllysine-residue (2-methylpropanoyl)transferase] S-(2-methylbutanoyl)dihydrolipoyllysine (R03174, EC 2.3.1.168). Catalysed by 2-oxoisovalerate dehydrogenase E2 component (dihydrolipoyl transacylase): B7R87_16370, B7R87_16495.
* Acetyl-CoA <=> Acetoacetyl-CoA. 2 Acetyl-CoA <=> CoA + Acetoacetyl-CoA (R00238, EC 2.3.1.9). Catalysed by acetyl-CoA C-acetyltransferase: B7R87_06685, B7R87_08355, B7R87_11640, B7R87_23700, B7R87_29285, B7R87_32670.
* [Dihydrolipoyllysine-residue (2-methylpropanoyl)transferase] S-(2-methylpropanoyl)dihydrolipoyllysine => 2-Methylpropanoyl-CoA + Enzyme N6-(dihydrolipoyl)lysine. 2-Methylpropanoyl-CoA + Enzyme N6-(dihydrolipoyl)lysine <=> CoA + [Dihydrolipoyllysine-residue (2-methylpropanoyl)transferase] S-(2-methylpropanoyl)dihydrolipoyllysine (R02662, EC 2.3.1.168). Catalysed by 2-oxoisovalerate dehydrogenase E2 component (dihydrolipoyl transacylase): B7R87_16370, B7R87_16495.
* (S)-Methylmalonate semialdehyde => Methylmalonate. (S)-Methylmalonate semialdehyde + NAD+ + H2O <=> Methylmalonate + NADH + H+ (R03869, EC 1.2.1.3). Catalysed by aldehyde dehydrogenase (NAD+): B7R87_02910, B7R87_08295, B7R87_18790, B7R87_21305, B7R87_30590.
* Methylmalonate => (R)-Methylmalonyl-CoA. Methylmalonate + CoA + ATP <=> (R)-Methylmalonyl-CoA + AMP + Diphosphate (R03383, EC 6.2.1.-). Catalysed by malonyl-CoA/methylmalonyl-CoA synthetase: B7R87_08730.
* Acetoacetate <=> Acetoacetyl-CoA. Succinyl-CoA + Acetoacetate <=> Succinate + Acetoacetyl-CoA (R00410, EC 2.8.3.5). Catalysed by 3-oxoacid CoA-transferase subunit A: B7R87_02885.
* L-Valine <=> 3-Methyl-2-oxobutanoic acid. L-Valine + 2-Oxoglutarate <=> 3-Methyl-2-oxobutanoic acid + L-Glutamate (R01214, EC 2.6.1.42). Catalysed by branched-chain amino acid aminotransferase: B7R87_04460, B7R87_24675.
* 2-Methyl-3-oxopropanoate => Propanoyl-CoA. 2-Methyl-3-oxopropanoate + CoA + NAD+ <=> Propanoyl-CoA + CO2 + NADH + H+ (R00922, EC 1.2.1.27). Catalysed by malonate-semialdehyde dehydrogenase (acetylating) / methylmalonate-semialdehyde dehydrogenase: B7R87_09840.
* L-Isoleucine <=> (S)-3-Methyl-2-oxopentanoic acid. L-Isoleucine + 2-Oxoglutarate <=> (S)-3-Methyl-2-oxopentanoic acid + L-Glutamate (R02199, EC 2.6.1.42). Catalysed by branched-chain amino acid aminotransferase: B7R87_04460, B7R87_24675.
* L-3-Aminoisobutanoate <=> (S)-Methylmalonate semialdehyde. L-3-Aminoisobutanoate + 2-Oxoglutarate <=> (S)-Methylmalonate semialdehyde + L-Glutamate (R04188, EC 2.6.1.22). Catalysed by 4-aminobutyrate aminotransferase / (S)-3-amino-2-methylpropionate transaminase / 5-aminovalerate transaminase: B7R87_25290.
